One subsystem of EMBL GEMs Thermovirga lienii DSM 17291, a genome-scale metabolic model of Thermovirga lienii DSM 17291: 3 reactions and 3 genes.
The model file names no subsystems; reactions are grouped by the subsystem or pathway that their identifiers have in BiGG, VMH, KEGG or MetaCyc, so a group may be only a fragment of its pathway.

- ATP [cytosol] + H2O [cytosol] + Calcium [extracellular space] → ADP [cytosol] + Calcium [cytosol] + H+ [cytosol] + Phosphate [cytosol]. Calcium transport via ABC system (EC 3.6.3.8), encoded by WP_014162423.1.
- Formate [cytosol] + 3 H+ [cytosol] + Ubiquinone-8 [cytosol] → CO2 [cytosol] + Ubiquinol-8 [cytosol] + 2 H+ [extracellular space]. Formate dehydrogenase (quinone-8: 2 protons) (EC 1.2.2.1), encoded by WP_014163396.1.
- H+ + NADPH + Oxidized thioredoxin → NADP+ + Reduced thioredoxin in the cytosol. Thioredoxin reductase (NADPH) (EC 1.8.1.9), encoded by WP_014162900.1.

Subsystem: Oxidative Phosphorylation